Phosphatidylcholine biosynthesis in Tinamus guttatus

Class: Phospholipid metabolism. Proteins placed by automatic annotation (unreviewed entries).

Sub-pathway: phosphatidylcholine from phosphocholine
Step 1 of 2: choline-phosphate cytidylyltransferase (EC 2.7.7.15). Genes: N309_01085 (A0A099ZEA0), N309_14161 (A0A099ZLM8)
  phosphocholine + CTP + H(+) = CDP-choline + diphosphate [RHEA:18997]

Not placed at a step:
Member. Genes: N309_15180 (A0A099YZB7)
  1,2-di-(9Z-octadecenoyl)-sn-glycero-3-phosphoethanolamine + S-adenosyl-L-methionine = 1,2-di-(9Z-octadecenoyl)-sn-glycero-3-phospho-N-methylethanolamine + S-adenosyl-L-homocysteine + H(+) [RHEA:70619]
  1-hexadecanoyl-2-(4Z,7Z,10Z,13Z,16Z,19Z-docosahexaenoyl)-sn-glycero-3-phosphoethanolamine + S-adenosyl-L-methionine = 1-hexadecanoyl-2-(4Z,7Z,10Z,13Z,16Z,19Z-docosahexaenoyl)-sn-glycero-3-phospho-N-methylethanolamine + S-adenosyl-L-homocysteine + H(+) [RHEA:70763]
  1,2-di-(9Z-octadecenoyl)-sn-glycero-3-phospho-N-methylethanolamine + S-adenosyl-L-methionine = 1,2-di-(9Z-octadecenoyl)-sn-glycero-3-phospho-N,N-dimethylethanolamine + S-adenosyl-L-homocysteine + H(+) [RHEA:46112]
  1,2-di-(9Z,12Z-octadecadienoyl)-sn-glycero-3-phospho-N,N-dimethylethanolamine + S-adenosyl-L-methionine = 1,2-di-(9Z,12Z-octadecadienoyl)-sn-glycero-3-phosphocholine + S-adenosyl-L-homocysteine + H(+) [RHEA:70747]
  1,2-di-(9Z,12Z-octadecadienoyl)-sn-glycero-3-phospho-N-methylethanolamine + S-adenosyl-L-methionine = 1,2-di-(9Z,12Z-octadecadienoyl)-sn-glycero-3-phospho-N,N-dimethylethanolamine + S-adenosyl-L-homocysteine + H(+) [RHEA:70743]
  1-hexadecanoyl-2-(4Z,7Z,10Z,13Z,16Z,19Z-docosahexaenoyl)-sn-glycero-3-phospho-N,N-dimethylethanolamine + S-adenosyl-L-methionine = 1-hexadecanoyl-2-(4Z,7Z,10Z,13Z,16Z,19Z-docosahexaenoyl)-sn-glycero-3-phosphocholine + S-adenosyl-L-homocysteine + H(+) [RHEA:70771]
  1,2-di-(9Z,12Z-octadecadienoyl)-sn-glycero-3-phosphoethanolamine + S-adenosyl-L-methionine = 1,2-di-(9Z,12Z-octadecadienoyl)-sn-glycero-3-phospho-N-methylethanolamine + S-adenosyl-L-homocysteine + H(+) [RHEA:70739]
  1,2-di-(9Z-octadecenoyl)-sn-glycero-3-phospho-N,N-dimethylethanolamine + S-adenosyl-L-methionine = 1,2-di-(9Z-octadecenoyl)-sn-glycero-3-phosphocholine + S-adenosyl-L-homocysteine + H(+) [RHEA:70623]
  1,2-di-(9Z,12Z,15Z-octadecatrienoyl)-sn-glycero-3-phospho-N-methylethanolamine + S-adenosyl-L-methionine = 1,2-di-(9Z,12Z,15Z-octadecatrienoyl)-sn-glycero-3-phospho-N,N-dimethylethanolamine + S-adenosyl-L-homocysteine + H(+) [RHEA:70755]
  1,2-di-(9Z,12Z,15Z-octadecatrienoyl)-sn-glycero-3-phospho-N,N-dimethylethanolamine + S-adenosyl-L-methionine = 1,2-di-(9Z,12Z,15Z-octadecatrienoyl)-sn-glycero-3-phosphocholine + S-adenosyl-L-homocysteine + H(+) [RHEA:70759]
  1,2-di-(9Z,12Z,15Z-octadecatrienoyl)-sn-glycero-3-phosphoethanolamine + S-adenosyl-L-methionine = 1,2-di-(9Z,12Z,15Z-octadecatrienoyl)-sn-glycero-3-phospho-N-methylethanolamine + S-adenosyl-L-homocysteine + H(+) [RHEA:70751]
  1-hexadecanoyl-2-(4Z,7Z,10Z,13Z,16Z,19Z-docosahexaenoyl)-sn-glycero-3-phospho-N-methylethanolamine + S-adenosyl-L-methionine = 1-hexadecanoyl-2-(4Z,7Z,10Z,13Z,16Z,19Z-docosahexaenoyl)-sn-glycero-3-phospho-N,N-dimethylethanolamine + S-adenosyl-L-homocysteine + H(+) [RHEA:70767]
